L-isoleucine biosynthesis in Croceibacterium mercuriale

Class: Amino-acid biosynthesis. Proteins placed by automatic annotation (unreviewed entries).

Sub-pathway: L-isoleucine from 2-oxobutanoate
Step 1 of 4: acetolactate synthase (EC 2.2.1.6). Genes: PK98_05040 (A0A0B2BWD7), PK98_05035 (A0A0B2C0Y2)
  2 pyruvate + H(+) = (2S)-2-acetolactate + CO2 [RHEA:25249]
Step 2 of 4: ketol-acid reductoisomerase (NADP(+)) (EC 1.1.1.86); ketol-acid reductoisomerase [NAD(P)(+)] (EC 1.1.1.383). Genes: ilvC (PK98_05045, A0A0B2BWY6)
  (2R)-2,3-dihydroxy-3-methylbutanoate + NADP(+) = (2S)-2-acetolactate + NADPH + H(+) [RHEA:22068]
  (2R,3R)-2,3-dihydroxy-3-methylpentanoate + NADP(+) = (S)-2-ethyl-2-hydroxy-3-oxobutanoate + NADPH + H(+) [RHEA:13493]
Step 3 of 4: dihydroxy-acid dehydratase (EC 4.2.1.9). Genes: ilvD (PK98_04140, A0A0B2C0M1)
  (2R,3R)-2,3-dihydroxy-3-methylpentanoate = (S)-3-methyl-2-oxopentanoate + H2O [RHEA:27694]
  (2R)-2,3-dihydroxy-3-methylbutanoate = 3-methyl-2-oxobutanoate + H2O [RHEA:24809]
Step 4 of 4: branched-chain-amino-acid transaminase (EC 2.6.1.42). Genes: PK98_08025 (A0A0B2C307)
  L-leucine + 2-oxoglutarate = 4-methyl-2-oxopentanoate + L-glutamate [RHEA:18321]
  L-valine + 2-oxoglutarate = 3-methyl-2-oxobutanoate + L-glutamate [RHEA:24813]
  L-isoleucine + 2-oxoglutarate = (S)-3-methyl-2-oxopentanoate + L-glutamate [RHEA:24801]
